Lus10036453.g targets
Linum usitatissimum, PlantRegMap

Targets with a motif in a conserved element (56):
Lus10000411.g, Lus10000798.g, Lus10001003.g, Lus10001705.g, Lus10002268.g, Lus10002341.g, Lus10002797.g, Lus10002842.g, Lus10004214.g, Lus10005255.g, Lus10005673.g, Lus10006150.g, Lus10007135.g, Lus10007439.g, Lus10011851.g, Lus10013459.g, Lus10013616.g, Lus10014092.g, Lus10015059.g, Lus10016241.g, Lus10016884.g, Lus10016948.g, Lus10018769.g, Lus10020310.g, Lus10020677.g,
Lus10021090.g, Lus10023100.g, Lus10024969.g, Lus10025911.g, Lus10026709.g, Lus10028250.g, Lus10029302.g, Lus10029868.g, Lus10030607.g, Lus10030668.g, Lus10030882.g, Lus10031203.g, Lus10032341.g, Lus10032377.g, Lus10032709.g, Lus10033012.g, Lus10033957.g, Lus10034058.g, Lus10034059.g, Lus10034082.g, Lus10035442.g, Lus10035577.g, Lus10036392.g, Lus10037775.g, Lus10039012.g,
Lus10040239.g, Lus10041480.g, Lus10042458.g, Lus10042496.g, Lus10042742.g, Lus10043033.g
